A KEGG organism pathway
Organism: Paenilisteria weihenstephanensis (Prokaryotes > Bacteria > Bacilli > Paenilisteria)
Projected from a reference pathway through KEGG orthologs, so not all of it need apply to this organism.

Reaction sequence 1:
(1) Glycerone phosphate <=> D-Glyceraldehyde 3-phosphate. D-Glyceraldehyde 3-phosphate <=> Glycerone phosphate (R01015, EC 5.3.1.1). Catalysed by triosephosphate isomerase (TIM): tpiA (UE46_03255).
(2) D-Glyceraldehyde 3-phosphate <=> 3-Phospho-D-glyceroyl phosphate. D-Glyceraldehyde 3-phosphate + Orthophosphate + NAD+ <=> 3-Phospho-D-glyceroyl phosphate + NADH + H+ (R01061, EC 1.2.1.12). Catalysed by glyceraldehyde 3-phosphate dehydrogenase (phosphorylating): UE46_03245.
(3) 3-Phospho-D-glyceroyl phosphate <=> 3-Phospho-D-glycerate. ATP + 3-Phospho-D-glycerate <=> ADP + 3-Phospho-D-glyceroyl phosphate (R01512, EC 2.7.2.3). Catalysed by phosphoglycerate kinase: UE46_03250.
(4) 3-Phospho-D-glycerate <=> 2-Phospho-D-glycerate. 2-Phospho-D-glycerate <=> 3-Phospho-D-glycerate (R01518, EC 5.4.2.11, 5.4.2.12). Catalysed by 2,3-bisphosphoglycerate-dependent phosphoglycerate mutase: gpmA (UE46_13075); 2,3-bisphosphoglycerate-independent phosphoglycerate mutase: UE46_03260.
(5) 2-Phospho-D-glycerate <=> Phosphoenolpyruvate. 2-Phospho-D-glycerate <=> Phosphoenolpyruvate + H2O (R00658, EC 4.2.1.11). Catalysed by enolase 1/2/3: eno (UE46_03265).
(6) Phosphoenolpyruvate => Pyruvate. ATP + Pyruvate <=> ADP + Phosphoenolpyruvate (R00200, EC 2.7.1.40). Catalysed by pyruvate kinase: UE46_09680.

Reaction sequence 2:
(1) Pyruvate + Thiamin diphosphate => 2-(alpha-Hydroxyethyl)thiamine diphosphate. Pyruvate + Thiamin diphosphate <=> 2-(alpha-Hydroxyethyl)thiamine diphosphate + CO2 (R00014, EC 1.2.4.1). Catalysed by pyruvate dehydrogenase E1 component subunit alpha: UE46_11900; pyruvate dehydrogenase E1 component subunit beta: UE46_11895.
(2) 2-(alpha-Hydroxyethyl)thiamine diphosphate + Enzyme N6-(lipoyl)lysine <=> [Dihydrolipoyllysine-residue acetyltransferase] S-acetyldihydrolipoyllysine + Thiamin diphosphate (R03270, EC 1.2.4.1). Catalysed by pyruvate dehydrogenase E1 component subunit alpha: UE46_11900; pyruvate dehydrogenase E1 component subunit beta: UE46_11895.
(3) [Dihydrolipoyllysine-residue acetyltransferase] S-acetyldihydrolipoyllysine <=> Acetyl-CoA + Enzyme N6-(dihydrolipoyl)lysine. Acetyl-CoA + Enzyme N6-(dihydrolipoyl)lysine <=> CoA + [Dihydrolipoyllysine-residue acetyltransferase] S-acetyldihydrolipoyllysine (R02569, EC 2.3.1.12). Catalysed by pyruvate dehydrogenase E2 component (dihydrolipoyllysine-residue acetyltransferase): UE46_11890.
Alternative to steps 1-3: Pyruvate => Acetyl-CoA. Pyruvate + CoA + NAD+ <=> Acetyl-CoA + CO2 + NADH + H+ (R00209, EC 1.2.1.104). Catalysed by pyruvate dehydrogenase E1 component subunit alpha: UE46_11900; pyruvate dehydrogenase E1 component subunit beta: UE46_11895; dihydrolipoyl dehydrogenase: UE46_11885, UE46_08500; pyruvate dehydrogenase E2 component (dihydrolipoyllysine-residue acetyltransferase): UE46_11890.
(4) Enzyme N6-(dihydrolipoyl)lysine <=> Enzyme N6-(lipoyl)lysine. Enzyme N6-(dihydrolipoyl)lysine + NAD+ <=> Enzyme N6-(lipoyl)lysine + NADH + H+ (R07618, EC 1.8.1.4). Catalysed by dihydrolipoyl dehydrogenase: UE46_11885, UE46_08500.

Reaction sequence 3 (genes listed for only part of it):
(1) alpha-D-Glucose => alpha-D-Glucose 6-phosphate. ATP + alpha-D-Glucose <=> ADP + alpha-D-Glucose 6-phosphate (R01786, EC 2.7.1.2). Catalysed by glucokinase: UE46_15035, UE46_08675.
(2) alpha-D-Glucose 6-phosphate <=> D-Fructose 6-phosphate (R13199, EC 5.3.1.9). Catalysed by glucose-6-phosphate isomerase: UE46_02965.
(3) D-Fructose 6-phosphate => D-Fructose 1,6-bisphosphate. ATP + D-Fructose 6-phosphate <=> ADP + D-Fructose 1,6-bisphosphate (R00756, EC 2.7.1.11). Catalysed by 6-phosphofructokinase 1: UE46_09685.
(4) D-Fructose 1,6-bisphosphate <=> Glycerone phosphate + D-Glyceraldehyde 3-phosphate. Reaction R01068. No gene is listed for this step.
(5) Glycerone phosphate <=> D-Glyceraldehyde 3-phosphate. Reaction R01015 (tpiA), as in step 1 of reaction sequence 1.
(6) D-Glyceraldehyde 3-phosphate <=> 3-Phospho-D-glyceroyl phosphate. Reaction R01061 (UE46_03245), as in step 2 of reaction sequence 1.
(7) 3-Phospho-D-glyceroyl phosphate <=> 3-Phospho-D-glycerate. Reaction R01512 (UE46_03250), as in step 3 of reaction sequence 1.
(8) 3-Phospho-D-glycerate <=> 2-Phospho-D-glycerate. Reaction R01518 (gpmA, UE46_03260), as in step 4 of reaction sequence 1.
(9) 2-Phospho-D-glycerate <=> Phosphoenolpyruvate. Reaction R00658 (eno), as in step 5 of reaction sequence 1.
(10) Phosphoenolpyruvate => Pyruvate. Reaction R00200 (UE46_09680), as in step 6 of reaction sequence 1.

Further reactions:
D-Fructose 1,6-bisphosphate => D-Fructose 6-phosphate. D-Fructose 1,6-bisphosphate + H2O <=> D-Fructose 6-phosphate + Orthophosphate (R00762, EC 3.1.3.11). Catalysed by fructose-1,6-bisphosphatase III: UE46_04680.
alpha-D-Glucose <=> beta-D-Glucose (R01602, EC 5.1.3.3). Catalysed by aldose 1-epimerase: UE46_03090.
beta-D-Glucose => beta-D-Glucose 6-phosphate. ATP + beta-D-Glucose <=> ADP + beta-D-Glucose 6-phosphate (R01600, EC 2.7.1.2). Catalysed by glucokinase: UE46_15035, UE46_08675.
alpha-D-Glucose 6-phosphate <=> beta-D-Glucose 6-phosphate (R02739, EC 5.3.1.9). Catalysed by glucose-6-phosphate isomerase: UE46_02965.
alpha-D-Glucose 6-phosphate <=> beta-D-Fructose 6-phosphate (R02740, EC 5.3.1.9). Catalysed by glucose-6-phosphate isomerase: UE46_02965.
Pyruvate <=> Phosphoenolpyruvate. ATP + Pyruvate + Orthophosphate <=> AMP + Phosphoenolpyruvate + Diphosphate (R00206, EC 2.7.9.1). Catalysed by pyruvate, orthophosphate dikinase: UE46_07150.
Acetate => Acetyl-CoA. ATP + Acetate + CoA <=> AMP + Diphosphate + Acetyl-CoA (R00235, EC 6.2.1.1). Catalysed by acetyl-CoA synthetase: UE46_14985.
(S)-Lactate <=> Pyruvate. (S)-Lactate + NAD+ <=> Pyruvate + NADH + H+ (R00703, EC 1.1.1.27). Catalysed by L-lactate dehydrogenase: UE46_10275, ldh (UE46_09490), UE46_00975, UE46_04215.
Ethanol <=> Acetaldehyde. Ethanol + NAD+ <=> Acetaldehyde + NADH + H+ (R00754, EC 1.1.1.1). Catalysed by S-(hydroxymethyl)glutathione dehydrogenase / alcohol dehydrogenase: UE46_14925; acetaldehyde dehydrogenase / alcohol dehydrogenase: UE46_08210.
D-Glucose 1-phosphate <=> alpha-D-Glucose 6-phosphate (R00959, EC 5.4.2.2). Catalysed by phosphoglucomutase: UE46_07390, UE46_03095.
D-Glucose => alpha-D-Glucose 6-phosphate. Protein N(pi)-phospho-L-histidine + D-Glucose <=> Protein histidine + alpha-D-Glucose 6-phosphate (R02738, EC 2.7.1.199). Catalysed by sugar PTS system EIIA component: UE46_00170, UE46_12125.
Salicin => Salicin 6-phosphate. Protein N(pi)-phospho-L-histidine + Salicin <=> Protein histidine + Salicin 6-phosphate (R04394, EC 2.7.1.-). Catalysed by sugar PTS system EIIA component: UE46_00170, UE46_12125.
Salicin 6-phosphate => beta-D-Glucose 6-phosphate. Salicin 6-phosphate + H2O <=> Salicyl alcohol + beta-D-Glucose 6-phosphate (R05134, EC 3.2.1.86). Catalysed by 6-phospho-beta-glucosidase: UE46_14135, UE46_14180, UE46_14195; 6-phospho-beta-glucosidase: UE46_00260, UE46_00490, UE46_00520, UE46_00565, UE46_13560.
Arbutin => Arbutin 6-phosphate. Protein N(pi)-phospho-L-histidine + Arbutin <=> Protein histidine + Arbutin 6-phosphate (R05132, EC 2.7.1.-). Catalysed by sugar PTS system EIIA component: UE46_00170, UE46_12125.
Arbutin 6-phosphate => beta-D-Glucose 6-phosphate. Arbutin 6-phosphate + H2O <=> Hydroquinone + beta-D-Glucose 6-phosphate (R05133, EC 3.2.1.86). Catalysed by 6-phospho-beta-glucosidase: UE46_14135, UE46_14180, UE46_14195; 6-phospho-beta-glucosidase: UE46_00260, UE46_00490, UE46_00520, UE46_00565, UE46_13560.

This pathway is Glycolysis / Gluconeogenesis - Paenilisteria weihenstephanensis.
KEGG pathway lwi00010
Class: Metabolism > Carbohydrate metabolism

Glycolysis is the process of converting glucose into pyruvate and generating small amounts of ATP (energy) and NADH (reducing power). It is a central pathway that produces important precursor metabolites: six-carbon compounds of glucose-6P and fructose-6P and three-carbon compounds of glycerone-P, glyceraldehyde-3P, glycerate-3P, phosphoenolpyruvate, and pyruvate. Acetyl-CoA, another important precursor metabolite, is produced by oxidative decarboxylation of pyruvate. When the enzyme genes of this pathway are examined in completely sequenced genomes, the reaction steps of three-carbon compounds from glycerone-P to pyruvate form a conserved core module, which is found in almost all organisms and which sometimes contains operon structures in bacterial genomes. Gluconeogenesis is a synthesis pathway of glucose from noncarbohydrate precursors. It is essentially a reversal of glycolysis with minor variations of alternative paths.

Modules complete in this genome:
Glycolysis, core module involving three-carbon compounds (M00002)
Pyruvate oxidation, pyruvate => acetyl-CoA (M00307)
